UDP-alpha-D-glucuronate biosynthesis in Geobacillus genomosp. 3

Class: Nucleotide-sugar biosynthesis. Proteins placed by automatic annotation (unreviewed entries).

Sub-pathway: UDP-alpha-D-glucuronate from UDP-alpha-D-glucose
Step 1 of 1: UDP-glucose 6-dehydrogenase (EC 1.1.1.22). Genes: M493_04315 (S5ZLF1), M493_16955 (S6A412)
  UDP-alpha-D-glucose + 2 NAD(+) + H2O = UDP-alpha-D-glucuronate + 2 NADH + 3 H(+) [RHEA:23596]
